Pyridoxal 5'-phosphate salvage in Actinomadura pelletieri DSM 43383

Class: Cofactor metabolism. Proteins placed by automatic annotation (unreviewed entries).

Sub-pathway: pyridoxal 5'-phosphate from pyridoxine 5'-phosphate
Step 1 of 1: pyridoxal 5'-phosphate synthase (EC 1.4.3.5). Genes: pdxH (BZB76_5113, A0A495QJG0)
  pyridoxine 5'-phosphate + O2 = pyridoxal 5'-phosphate + H2O2 [RHEA:15149]
  pyridoxamine 5'-phosphate + O2 + H2O = pyridoxal 5'-phosphate + H2O2 + NH4(+) [RHEA:15817]
